MapMan bin: Solute transport > carrier-mediated transport > MFS superfamily > SP family > inositol transporter (INT)
Species: Phyllostachys edulis
Database: MapMan bin assignment (PLAZA 5.0)
Identifier: 24.2.2.1.3
Parent bin: Solute transport > carrier-mediated transport > MFS superfamily > SP family

Genes assigned to this bin (5):
- PH02Gene03208
- PH02Gene08278
- PH02Gene09637
- PH02Gene34535
- PH02Gene50374
